Purine and Pyrimidine Biosynthesis in Hymenobacter glacialis CCM 8648
Subsystem of EMBL GEMs Hymenobacter glacialis CCM 8648, a genome-scale metabolic model of Hymenobacter glacialis CCM 8648. It holds 25 reactions and 24 genes.
The model file names no subsystems; reactions are grouped by the subsystem or pathway that their identifiers have in BiGG, VMH, KEGG or MetaCyc, so a group may be only a fragment of its pathway.

1. Adenylosuccinate synthase, EC 6.3.4.4
   L-Aspartate + GTP + IMP -> N6-(1,2-Dicarboxyethyl)-AMP + GDP + 2 H+ + Phosphate  (cytosol)
   Genes: WP_070733332.1

2. Adenylsuccinate lyase, EC 4.3.2.2
   N6-(1,2-Dicarboxyethyl)-AMP <-> AMP + Fumarate  (cytosol)
   Genes: WP_070734976.1

3. Adenylosuccinate lyase, EC 4.3.2.2
   (S)-2-[5-Amino-1-(5-phospho-D-ribosyl)imidazole-4-carboxamido]succinate <-> 5-Amino-1-(5-Phospho-D-ribosyl)imidazole-4-carboxamide + Fumarate  (cytosol)
   Genes: WP_070734976.1

4. Phosphoribosylaminoimidazolecarboxamide formyltransferase, EC 2.1.2.3
   10-Formyltetrahydrofolate + 5-Amino-1-(5-Phospho-D-ribosyl)imidazole-4-carboxamide <-> 5-Formamido-1-(5-phospho-D-ribosyl)imidazole-4-carboxamide + 5,6,7,8-Tetrahydrofolate  (cytosol)
   Genes: WP_070732851.1

5. IMP cyclohydrolase, EC 3.5.4.10
   H2O + IMP <-> 5-Formamido-1-(5-phospho-D-ribosyl)imidazole-4-carboxamide  (cytosol)
   Genes: WP_070732851.1

6. Phosphoribosylglycinamide formyltransferase, EC 2.1.2.2
   10-Formyltetrahydrofolate + N1-(5-Phospho-D-ribosyl)glycinamide <-> N2-Formyl-N1-(5-phospho-D-ribosyl)glycinamide + H+ + 5,6,7,8-Tetrahydrofolate  (cytosol)
   Genes: WP_070735158.1 or WP_083320628.1

7. Phosphoribosylformylglycinamidine synthase, EC 6.3.5.3
   ATP + N2-Formyl-N1-(5-phospho-D-ribosyl)glycinamide + L-Glutamine + H2O -> ADP + 2-(Formamido)-N1-(5-phospho-D-ribosyl)acetamidine + L-Glutamate + H+ + Phosphate  (cytosol)
   Genes: WP_070731980.1 and WP_083320644.1

8. Phosphoribosylaminoimidazole synthase, EC 6.3.3.1
   ATP + 2-(Formamido)-N1-(5-phospho-D-ribosyl)acetamidine -> ADP + 5-amino-1-(5-phospho-D-ribosyl)imidazole + 2 H+ + Phosphate  (cytosol)
   Genes: WP_070731987.1

9. Phosphoribosylaminoimidazole carboxylase, EC 6.3.4.18
   5-amino-1-(5-phospho-D-ribosyl)imidazole + ATP + Bicarbonate -> 5-phosphoribosyl-5-carboxyaminoimidazole + ADP + H+ + Phosphate  (cytosol)
   Genes: WP_070734962.1

10. Phosphoribosylaminoimidazole carboxylase (mutase rxn), EC 5.4.99.18
   5-amino-1-(5-phospho-D-ribosyl)imidazole-4-carboxylate <-> 5-phosphoribosyl-5-carboxyaminoimidazole  (cytosol)
   Genes: WP_070734960.1

11. Aspartate carbamoyltransferase, EC 2.1.3.2
   L-Aspartate + Carbamoyl phosphate -> N-Carbamoyl-L-aspartate + H+ + Phosphate  (cytosol)
   Genes: WP_070735895.1 or WP_083320992.1

12. Dihydroorotase, EC 3.5.2.3
   (S)-Dihydroorotate + H2O <-> N-Carbamoyl-L-aspartate + H+  (cytosol)
   Genes: WP_070734954.1 or WP_070735895.1

13. CTP synthase (glutamine), EC 6.3.4.2
   ATP + L-Glutamine + H2O + UTP -> ADP + CTP + L-Glutamate + 2 H+ + Phosphate  (cytosol)
   Genes: WP_070735690.1

14. Dihydoorotic acid dehydrogenase (quinone8)
   (S)-Dihydroorotate + Ubiquinone-8 -> Orotate + Ubiquinol-8  (cytosol)
   Genes: WP_070734958.1 or WP_070735675.1

15. Orotate phosphoribosyltransferase, EC 2.4.2.10
   Orotidine 5'-phosphate + Diphosphate <-> Orotate + 5-Phospho-alpha-D-ribose 1-diphosphate  (cytosol)

16. Glutamine phosphoribosyldiphosphate amidotransferase, EC 2.4.2.14
   L-Glutamine + H2O + 5-Phospho-alpha-D-ribose 1-diphosphate -> L-Glutamate + Diphosphate + 5-Phospho-beta-D-ribosylamine  (cytosol)
   Genes: WP_070731985.1

17. Phosphoribosylglycinamide synthase, EC 6.3.4.13
   ATP + Glycine + 5-Phospho-beta-D-ribosylamine <-> ADP + N1-(5-Phospho-D-ribosyl)glycinamide + H+ + Phosphate  (cytosol)
   Genes: WP_070731983.1

18. Dihydroorotic acid (menaquinone-8)
   (S)-Dihydroorotate + Menaquinone 8 -> Menaquinol 8 + Orotate  (cytosol)
   Genes: WP_070734958.1 or WP_070735675.1

19. Dihydoorotic acid dehydrogenase  irreversible, EC 1.3.99.11
   (S)-Dihydroorotate + O2 -> Hydrogen peroxide + Orotate  (cytosol)
   Genes: WP_070735675.1

20. IMP dehydrogenase, EC 1.1.1.205
   H2O + IMP + Nicotinamide adenine dinucleotide -> H+ + Nicotinamide adenine dinucleotide - reduced + Xanthosine 5'-phosphate  (cytosol)
   Genes: WP_070736043.1

21. GMP synthase, EC 6.3.5.2
   ATP + Ammonium + Xanthosine 5'-phosphate -> AMP + GMP + 2 H+ + Diphosphate  (cytosol)
   Genes: WP_070736270.1

22. Guanylate kinase  GMPdATP, EC 2.7.4.8
   DATP + GMP <-> DADP + GDP  (cytosol)
   Genes: WP_070735592.1

23. GMP synthase, EC 6.3.5.2
   ATP + L-Glutamine + H2O + Xanthosine 5'-phosphate -> AMP + L-Glutamate + GMP + 2 H+ + Diphosphate  (cytosol)
   Genes: WP_070736268.1 or WP_070736270.1

24. Orotidine-5'-phosphate decarboxylase, EC 4.1.1.23
   H+ + Orotidine 5'-phosphate -> CO2 + UMP  (cytosol)
   Genes: WP_070731978.1

25. Phosphoribosylaminoimidazolesuccinocarboxamide synthase, EC 6.3.2.6
   5-amino-1-(5-phospho-D-ribosyl)imidazole-4-carboxylate + L-Aspartate + ATP -> (S)-2-[5-Amino-1-(5-phospho-D-ribosyl)imidazole-4-carboxamido]succinate + ADP + H+ + Phosphate  (cytosol)
   Genes: WP_070731981.1

Genes: WP_070734976.1, WP_070733332.1, WP_070732851.1, WP_070734962.1, WP_070734960.1, WP_070735895.1, WP_083320992.1, WP_070735690.1, WP_070734958.1, WP_070735675.1, WP_070734954.1, WP_070735158.1, WP_083320628.1, WP_070735592.1, WP_070731985.1, WP_070736270.1, WP_070736268.1, WP_070736043.1, WP_070731978.1, WP_070731983.1, WP_070731987.1, WP_070731981.1, WP_070731980.1, WP_083320644.1